Gut microbiome atlas model msp_0068: Ubiquinone and other terpenoid-quinone biosynthesis
Organism: [Eubacterium] rectale (metagenomic species pangenome msp_0068)
8 reactions.
The model file names no subsystems; reactions are grouped by the subsystem or pathway that their identifiers have in BiGG, VMH, KEGG or MetaCyc, so a group may be only a fragment of its pathway.

1. L-Tyrosine:2-oxoglutarate aminotransferase, EC 2.6.1.1, 2.6.1.1, 2.6.1.9, 2.6.1.5, 2.6.1.57, 2.6.1.9
   2-Oxoglutarate + L-Tyrosine <-> L-Glutamate + p-hydroxyphenylpyruvate  (cytosol)

2. 4-Hydroxyphenylpyruvate:oxygen oxidoreductase, EC 1.13.11.27
   O2 + p-hydroxyphenylpyruvate -> CO2 + Homogentisate  (cytosol)

3. rxn03397, EC 2.1.1.-
   S-Adenosyl-L-methionine + 2-Octaprenyl-6-methoxy-1,4-benzoquinone -> S-Adenosyl-homocysteine + H+ + 2-Octaprenyl-3-methyl-6-methoxy-1,4-benzoquinone  (cytosol)

4. rxn04674, EC 2.1.1.-
   S-Adenosyl-L-methionine + Demethylphylloquinone -> S-Adenosyl-homocysteine + H+ + Vitamin K1  (cytosol)

5. s-adenosylmethione:2-demethylmenaquinol methyltransferase, EC 2.1.1.-
   S-Adenosyl-L-methionine + H+ + 2dmmq7 -> S-Adenosyl-homocysteine + mql7  (cytosol)

6. rxn07332, EC 2.1.1.-, 2.1.1.295
   S-Adenosyl-L-methionine + 2-Methyl-6-phytylquinol -> S-Adenosyl-homocysteine + H+ + 2,3-Dimethyl-5-phytylquinol  (cytosol)

7. 2-succinyl-5-enolpyruvyl-6-hydroxy-3-cyclohexene-1-carboxylate, EC 2.2.1.9
   2-Oxoglutarate + H+ + Isochorismate -> CO2 + 2-Succinyl-5-enolpyruvyl-6-hydroxy-3-cyclohexene-1-carboxylate  (cytosol)

8. 2-succinyl-6-hydroxy-2,4-cyclohexadiene-1-carboxylate synthase, EC 4.2.99.20
   2-Succinyl-5-enolpyruvyl-6-hydroxy-3-cyclohexene-1-carboxylate -> Pyruvate + SHCHC  (cytosol)